UMP biosynthesis via de novo pathway in Micromonospora jinlongensis

Class: Pyrimidine metabolism. Proteins placed by automatic annotation (unreviewed entries).

Sub-pathway: (S)-dihydroorotate from bicarbonate
Step 1 of 3: carbamoyl-phosphate synthase (glutamine-hydrolyzing) (EC 6.3.5.5); glutaminase (EC 3.5.1.2). Genes: carA (HNR22_006094, A0A7Y9X6Y7)
  hydrogencarbonate + L-glutamine + 2 ATP + H2O = carbamoyl phosphate + L-glutamate + 2 ADP + phosphate + 2 H(+) [RHEA:18633]
  L-glutamine + H2O = L-glutamate + NH4(+) [RHEA:15889]
Step 1 of 3: carbamoyl-phosphate synthase (glutamine-hydrolyzing) (EC 6.3.5.5); carbamoyl-phosphate synthase (ammonia) (EC 6.3.4.16). Genes: carB (HNR22_006095, A0A7Y9X7E0)
  hydrogencarbonate + L-glutamine + 2 ATP + H2O = carbamoyl phosphate + L-glutamate + 2 ADP + phosphate + 2 H(+) [RHEA:18633]
  hydrogencarbonate + NH4(+) + 2 ATP = carbamoyl phosphate + 2 ADP + phosphate + 2 H(+) [RHEA:18029]
Step 2 of 3: aspartate carbamoyltransferase (EC 2.1.3.2). Genes: pyrB (HNR22_006092, A0A7Y9X9R1)
  carbamoyl phosphate + L-aspartate = N-carbamoyl-L-aspartate + phosphate + H(+) [RHEA:20013]
Step 3 of 3: dihydroorotase (EC 3.5.2.3). Genes: pyrC (HNR22_006093, A0A7Y9X713)
  (S)-dihydroorotate + H2O = N-carbamoyl-L-aspartate + H(+) [RHEA:24296]

Sub-pathway: orotate from (S)-dihydroorotate (quinone route)
Step 1 of 1: dihydroorotate dehydrogenase (quinone) (EC 1.3.5.2). Genes: pyrD (HNR22_006096, A0A7Y9X6X2)
  (S)-dihydroorotate + a quinone = orotate + a quinol [RHEA:30187]

Sub-pathway: UMP from orotate
Step 1 of 2: orotate phosphoribosyltransferase (EC 2.4.2.10). Genes: pyrE (HNR22_002370, A0A7Z0BCV9), pyrE (HNR22_004002, A0A7Z0BFU0)
  orotidine 5'-phosphate + diphosphate = orotate + 5-phospho-alpha-D-ribose 1-diphosphate [RHEA:10380]
Step 2 of 2: orotidine-5'-phosphate decarboxylase (EC 4.1.1.23). Genes: pyrF (HNR22_006098, A0A7Y9X6Z2)
  orotidine 5'-phosphate + H(+) = UMP + CO2 [RHEA:11596]
